A KEGG organism pathway
Organism: Clostridium scatologenes (Prokaryotes > Bacteria > Clostridia > Clostridium)
The steps and any description are KEGG's general ones. This genome's genes are matched to them by orthology.

Genes
  CSCA_3153: flagellar hook-basal body complex subunit FliE [K02408]
  CSCA_3152: flagellar M-ring protein FliF [K02409]
  CSCA_3151: flagellar motor switch protein FliG [K02410]
  CSCA_3150: hypothetical protein [K02411]
  CSCA_3149: ATPase FliI/YscN [K02412; EC 7.4.2.8]
  CSCA_3148: flagellar export protein FliJ [K02413]
  CSCA_3147: flagellar hook-length control protein [K02414]
  CSCA_3142: flagellar basal body-associated protein FliL [K02415]
  CSCA_3201: flagellar motor switch protein FliM [K02416]
  CSCA_3200: CheC, inhibitor of MCP methylation / FliN fusion protein [K02417]
  CSCA_3141: hypothetical protein [K02418]
  CSCA_3140: flagellar biosynthetic protein FliP [K02419]
  CSCA_3139: flagellar biosynthetic protein FliQ [K02420]
  CSCA_3137: flagellar biosynthesis protein FlhA [K02400]
  CSCA_3138: bifunctional flagellar biosynthesis proteins FliR/FlhB [K13820]
  CSCA_3155: flagellar basal-body rod protein FlgB [K02387]
  CSCA_3154: flagellar basal-body rod protein FlgC [K02388]
  CSCA_3146: flagellar hook capping protein [K02389]
  CSCA_3144: protein of unknown function DUF1078 domain protein [K02390]
  CSCA_3130: flagellar basal body rod protein [K02391]
  CSCA_3129: protein of unknown function DUF1078 domain protein [K02392]
  CSCA_3197: flagellar hook-associated protein FlgK [K02396]
  CSCA_3196: flagellar hook-associated protein 3 [K02397]
  CSCA_3157: flagellin domain protein [K02406]
  CSCA_3188: flagellin domain protein [K02406]
  CSCA_2740: flagellar hook-associated protein 2, putative [K02407]
  CSCA_3190: hypothetical protein [K02407]
  CSCA_3191: flagellar protein FliS [K02422]
  CSCA_4038: MotA/TolQ/ExbB proton channel [K02556]
  CSCA_4037: putative chemotaxis protein MotB [K02557]
  CSCA_0248: cystine transporter subunit [K02424]
  CSCA_0251: amino acid ABC transporter [K02424]
  CSCA_3513: RNA polymerase, sigma 70 subunit, RpoD subfamily [K03086]
  CSCA_3830: RNA polymerase sigma-54 factor [K03092]
  CSCA_3133: RNA polymerase, sigma 28 subunit, FliA/WhiG [K02405]

The pathway described above: Flagellar assembly - Clostridium scatologenes
KEGG pathway csq02040
Class: Cellular Processes > Cell motility
